# Cytoskeleton organisation > microtubular network > microtubule dynamics > microtubule (MT) plus-end-tracking > MT plus-end-tracking protein (SPR1)

Organism: Secale cereale
Source: MapMan bin assignment (PLAZA 5.0)

Genes assigned to this bin (3):
- GWHGASIY010116
- GWHGASIY007407
- GWHGASIY043055

Identifier: 20.1.5.1.3
Parent bin: Cytoskeleton organisation > microtubular network > microtubule dynamics > microtubule (MT) plus-end-tracking
